# Folate transport and metabolism - Thalassoporum mexicanum
KEGG pathway pseu04981
Organism: Thalassoporum mexicanum (Prokaryotes > Bacteria > Cyanobacteriota > Thalassoporum)
Derived from the reference map by orthology, which does not show that the pathway is active here.
Class: Organismal Systems > Digestive system

Genes
- Pse7367_0763: 5-formyltetrahydrofolate cyclo-ligase [K01934; EC 6.3.3.2]
- Pse7367_0860: Glycine hydroxymethyltransferase [K00600; EC 2.1.2.1]
- Pse7367_1002: methionine synthase (B12-dependent) [K00548; EC 2.1.1.13]
